Lipid metabolism > sphingolipid metabolism > sphingolipid desaturation > clade-I delta-8 sphingolipid desaturase (SLD)
Spirodela polyrhiza, MapMan bin assignment (MapMan store resource 545)

Identifier: 5.4.2.1
Parent bin: Lipid metabolism > sphingolipid metabolism > sphingolipid desaturation

Genes assigned to this bin (1):
- spipo26g0009900
